# Alanine, aspartate and glutamate metabolism - Photobacterium atrarenae
KEGG pathway pate00250
Organism: Photobacterium atrarenae (Prokaryotes > Bacteria > other Gammaproteobacteria > Photobacterium)
Projected from a reference pathway through KEGG orthologs, so not all of it need apply to this organism.
Only part of this genome's gene assignments is listed here.
Class: Metabolism > Amino acid metabolism

[Reactions]
- Succinate semialdehyde => Succinate. Succinate semialdehyde + NAD+ + H2O <=> Succinate + NADH + H+ (R00713, EC 1.2.1.16). Catalysed by succinate-semialdehyde dehydrogenase / glutarate-semialdehyde dehydrogenase: NNL38_16270, NNL38_20670.
- Succinate semialdehyde => Succinate. Succinate semialdehyde + NADP+ + H2O <=> Succinate + NADPH + H+ (R00714, EC 1.2.1.16, 1.2.1.79). Catalysed by succinate-semialdehyde dehydrogenase / glutarate-semialdehyde dehydrogenase: NNL38_16270, NNL38_20670.
- L-Glutamate <=> Ammonia + 2-Oxoglutarate. L-Glutamate + NAD+ + H2O <=> 2-Oxoglutarate + Ammonia + NADH + H+ (R00243, EC 1.4.1.2). Catalysed by glutamate dehydrogenase: NNL38_07980.
- L-Glutamate <=> Ammonia + 2-Oxoglutarate. L-Glutamate + NADP+ + H2O <=> 2-Oxoglutarate + Ammonia + NADPH + H+ (R00248, EC 1.4.1.13). Catalysed by glutamate synthase (NADPH) large chain: gltB (NNL38_13445), gltB (NNL38_13455); glutamate synthase (NADPH) small chain: NNL38_13450, NNL38_13460.
- L-Glutamine + 2-Oxoglutarate => L-Glutamate. 2 L-Glutamate + NADP+ <=> L-Glutamine + 2-Oxoglutarate + NADPH + H+ (R00114, EC 1.4.1.13). Catalysed by glutamate synthase (NADPH) large chain: gltB; glutamate synthase (NADPH) small chain: NNL38_13450, NNL38_13460.
- L-Glutamate => L-Glutamine. ATP + L-Glutamate + Ammonia <=> ADP + Orthophosphate + L-Glutamine (R00253, EC 6.3.1.2). Catalysed by glutamine synthetase: glnA (NNL38_15405), NNL38_17165, NNL38_22765.
- L-Glutamine => Ammonia + L-Glutamate. L-Glutamine + H2O <=> L-Glutamate + Ammonia (R00256, EC 3.5.1.2, 6.3.5.5). Catalysed by glutaminase: glsB (NNL38_02175); carbamoyl-phosphate synthase large subunit: carB (NNL38_13165); carbamoyl-phosphate synthase small subunit: carA (NNL38_13170).
- L-Glutamine => Carbamoyl phosphate. 2 ATP + L-Glutamine + HCO3- + H2O <=> 2 ADP + Orthophosphate + L-Glutamate + Carbamoyl phosphate (R00575, EC 6.3.5.5). Catalysed by carbamoyl-phosphate synthase large subunit: carB; carbamoyl-phosphate synthase small subunit: carA.
- L-Glutamine => D-Glucosamine 6-phosphate. L-Glutamine + D-Fructose 6-phosphate <=> L-Glutamate + D-Glucosamine 6-phosphate (R00768, EC 2.6.1.16). Catalysed by glutamine---fructose-6-phosphate transaminase (isomerizing): glmS (NNL38_15920).
- L-Glutamine => 5-Phosphoribosylamine. 5-Phosphoribosylamine + Diphosphate + L-Glutamate <=> L-Glutamine + 5-Phospho-alpha-D-ribose 1-diphosphate + H2O (R01072, EC 2.4.2.14). Catalysed by amidophosphoribosyltransferase: purF (NNL38_11390).
- (S)-1-Pyrroline-5-carboxylate <=> L-Glutamate. (S)-1-Pyrroline-5-carboxylate + NAD+ + 2 H2O <=> L-Glutamate + NADH + H+ (R00707, EC 1.2.1.88). Catalysed by RHH-type transcriptional regulator, proline utilization regulon repressor / proline dehydrogenase / delta 1-pyrroline-5-carboxylate dehydrogenase: putA (NNL38_19670).
- (S)-1-Pyrroline-5-carboxylate <=> L-Glutamate. (S)-1-Pyrroline-5-carboxylate + NADP+ + 2 H2O <=> L-Glutamate + NADPH + H+ (R00708, EC 1.2.1.88). Catalysed by RHH-type transcriptional regulator, proline utilization regulon repressor / proline dehydrogenase / delta 1-pyrroline-5-carboxylate dehydrogenase: putA.
- L-Alanine <=> Pyruvate. L-Alanine + 2-Oxoglutarate <=> Pyruvate + L-Glutamate (R00258, EC 2.6.1.2). Catalysed by alanine-synthesizing transaminase: NNL38_11235.
- Pyruvate => L-Alanine. L-Alanine + NAD+ + H2O <=> Pyruvate + Ammonia + NADH + H+ (R00396, EC 1.4.1.1). Catalysed by alanine dehydrogenase: ald (NNL38_06375), ald (NNL38_10695).
- L-Alanine => Pyruvate. L-Alanine + Glyoxylate <=> Pyruvate + Glycine (R00369, EC 2.6.1.44). Catalysed by alanine-glyoxylate transaminase / serine-glyoxylate transaminase / serine-pyruvate transaminase: NNL38_01495, NNL38_19730.
- L-Aspartate <=> Oxaloacetate. L-Aspartate + 2-Oxoglutarate <=> Oxaloacetate + L-Glutamate (R00355, EC 2.6.1.1). Catalysed by aspartate aminotransferase: NNL38_16295.
- L-Aspartate => Oxaloacetate. L-Aspartate + H2O + Oxygen <=> Oxaloacetate + Ammonia + Hydrogen peroxide (R00357, EC 1.4.3.16). Catalysed by L-aspartate oxidase: nadB (NNL38_02390).
- L-Asparagine => L-Aspartate. L-Asparagine + H2O <=> L-Aspartate + Ammonia (R00485, EC 3.5.1.1). Catalysed by L-asparaginase: ansA (NNL38_11070).
- N-Acetyl-L-aspartate => L-Aspartate. N-Acetyl-L-aspartate + H2O <=> Acetate + L-Aspartate (R00488, EC 3.5.1.15). Catalysed by aspartoacylase: NNL38_17175.
- L-Aspartate => Fumarate. L-Aspartate <=> Fumarate + Ammonia (R00490, EC 4.3.1.1). Catalysed by aspartate ammonia-lyase: aspA (NNL38_20285), NNL38_21260.
- L-Aspartate <=> L-Asparagine. ATP + L-Aspartate + L-Glutamine + H2O <=> AMP + Diphosphate + L-Asparagine + L-Glutamate (R00578, EC 6.3.5.4). Catalysed by asparagine synthase (glutamine-hydrolysing): asnB (NNL38_04360).
- L-Aspartate => N6-(1,2-Dicarboxyethyl)-AMP. GTP + IMP + L-Aspartate <=> GDP + Orthophosphate + N6-(1,2-Dicarboxyethyl)-AMP (R01135, EC 6.3.4.4). Catalysed by adenylosuccinate synthase: NNL38_14665.
- N6-(1,2-Dicarboxyethyl)-AMP => Fumarate. N6-(1,2-Dicarboxyethyl)-AMP <=> Fumarate + AMP (R01083, EC 4.3.2.2). Catalysed by adenylosuccinate lyase: purB (NNL38_10770).
- L-Aspartate => N-Carbamoyl-L-aspartate. Carbamoyl phosphate + L-Aspartate <=> Orthophosphate + N-Carbamoyl-L-aspartate (R01397, EC 2.1.3.2). Catalysed by aspartate carbamoyltransferase catalytic subunit: pyrB (NNL38_13795); aspartate carbamoyltransferase regulatory subunit: pyrI (NNL38_13800).
- L-Aspartate => N-(L-Arginino)succinate. ATP + L-Citrulline + L-Aspartate <=> AMP + Diphosphate + N-(L-Arginino)succinate (R01954, EC 6.3.4.5). Catalysed by argininosuccinate synthase: NNL38_01050.
- N-(L-Arginino)succinate => Fumarate. N-(L-Arginino)succinate <=> Fumarate + L-Arginine (R01086, EC 4.3.2.1). Catalysed by argininosuccinate lyase / amino-acid N-acetyltransferase: argH (NNL38_01055).
